Organism: Kordia periserrulae. Proteins placed by automatic annotation (unreviewed entries).

Member: 3-deoxy-8-phosphooctulonate synthase (EC 2.5.1.55). Genes: C8N46_105291 (A0A2T6BYH4)
  D-arabinose 5-phosphate + phosphoenolpyruvate + H2O = 3-deoxy-alpha-D-manno-2-octulosonate-8-phosphate + phosphate [RHEA:14053]

Pathway: lipopolysaccharide biosynthesis (bacterial outer membrane biogenesis) in Kordia periserrulae.
